Organism: Phalaenopsis equestris
Source: PlantRegMap

Genes with the motif in their promoter (429):
PEQU_00054, PEQU_00063, PEQU_00100, PEQU_00148, PEQU_00181, PEQU_00255, PEQU_00440, PEQU_00531, PEQU_00552, PEQU_00575, PEQU_00651, PEQU_00677, PEQU_00755, PEQU_00884, PEQU_01011, PEQU_01046, PEQU_01054, PEQU_01595, PEQU_01597, PEQU_01682, PEQU_01833, PEQU_02218, PEQU_02235, PEQU_02236, PEQU_02251,
PEQU_02323, PEQU_02324, PEQU_02325, PEQU_02370, PEQU_02461, PEQU_02681, PEQU_02945, PEQU_03074, PEQU_03171, PEQU_03218, PEQU_03264, PEQU_03376, PEQU_03531, PEQU_03550, PEQU_03635, PEQU_03640, PEQU_03641, PEQU_03694, PEQU_03738, PEQU_04002, PEQU_04222, PEQU_04235, PEQU_04258, PEQU_04283, PEQU_04320,
PEQU_04402, PEQU_04404, PEQU_04456, PEQU_04467, PEQU_04573, PEQU_04632, PEQU_04640, PEQU_04679, PEQU_04698, PEQU_05023, PEQU_05138, PEQU_05605, PEQU_05618, PEQU_05626, PEQU_05690, PEQU_05692, PEQU_05799, PEQU_06009, PEQU_06203, PEQU_06378, PEQU_06575, PEQU_06625, PEQU_06635, PEQU_06667, PEQU_06669,
PEQU_06915, PEQU_06944, PEQU_06952, PEQU_07009, PEQU_07068, PEQU_07349, PEQU_07414, PEQU_07685, PEQU_07848, PEQU_07910, PEQU_08019, PEQU_08102, PEQU_08417, PEQU_08607, PEQU_08632, PEQU_08644, PEQU_08840, PEQU_08867, PEQU_08878, PEQU_08952, PEQU_09186, PEQU_09192, PEQU_09195, PEQU_09236, PEQU_09258,
PEQU_09331, PEQU_09425, PEQU_09517, PEQU_09564, PEQU_09577, PEQU_09583, PEQU_09609, PEQU_09852, PEQU_09957, PEQU_09994, PEQU_10035, PEQU_10041, PEQU_10065, PEQU_10077, PEQU_10112, PEQU_10117, PEQU_10148, PEQU_10210, PEQU_10259, PEQU_10291, PEQU_10354, PEQU_10596, PEQU_10720, PEQU_10731, PEQU_10800,
PEQU_10871, PEQU_10954, PEQU_11033, PEQU_11123, PEQU_11166, PEQU_11180, PEQU_11254, PEQU_11264, PEQU_11312, PEQU_11313, PEQU_11331, PEQU_11360, PEQU_11445, PEQU_11471, PEQU_11479, PEQU_11513, PEQU_11682, PEQU_11777, PEQU_11784, PEQU_11803, PEQU_11878, PEQU_11888, PEQU_11943, PEQU_11959, PEQU_12061,
PEQU_12140, PEQU_12214, PEQU_12390, PEQU_12474, PEQU_12625, PEQU_12669, PEQU_12683, PEQU_12720, PEQU_12727, PEQU_12762, PEQU_12789, PEQU_12876, PEQU_12906, PEQU_13184, PEQU_13287, PEQU_13339, PEQU_13375, PEQU_13529, PEQU_13682, PEQU_13839, PEQU_13851, PEQU_13911, PEQU_13951, PEQU_13956, PEQU_13993,
PEQU_14060, PEQU_14185, PEQU_14206, PEQU_14369, PEQU_14378, PEQU_14552, PEQU_14656, PEQU_14678, PEQU_14751, PEQU_14894, PEQU_14961, PEQU_15172, PEQU_15192, PEQU_15242, PEQU_15299, PEQU_15402, PEQU_15445, PEQU_15776, PEQU_15778, PEQU_15788, PEQU_15922, PEQU_16067, PEQU_16145, PEQU_16153, PEQU_16235,
PEQU_16260, PEQU_16261, PEQU_16382, PEQU_16523, PEQU_16955, PEQU_16959, PEQU_16966, PEQU_17013, PEQU_17272, PEQU_17465, PEQU_17552, PEQU_17830, PEQU_17855, PEQU_17989, PEQU_18080, PEQU_18101, PEQU_18113, PEQU_18118, PEQU_18157, PEQU_18195, PEQU_18315, PEQU_18378, PEQU_18412, PEQU_18617, PEQU_18981,
PEQU_19003, PEQU_19046, PEQU_19210, PEQU_19490, PEQU_19523, PEQU_19561, PEQU_19724, PEQU_19762, PEQU_19862, PEQU_19927, PEQU_19995, PEQU_20048, PEQU_20101, PEQU_20123, PEQU_20141, PEQU_20178, PEQU_20343, PEQU_20473, PEQU_20480, PEQU_20514, PEQU_20515, PEQU_20554, PEQU_20649, PEQU_21042, PEQU_21046,
PEQU_21083, PEQU_21201, PEQU_21281, PEQU_21335, PEQU_21374, PEQU_21433, PEQU_21482, PEQU_21505, PEQU_21533, PEQU_21700, PEQU_21835, PEQU_21913, PEQU_22324, PEQU_22341, PEQU_22457, PEQU_22719, PEQU_22816, PEQU_22841, PEQU_22923, PEQU_23003, PEQU_23184, PEQU_23237, PEQU_23280, PEQU_23294, PEQU_23295,
PEQU_23671, PEQU_23678, PEQU_23748, PEQU_23797, PEQU_23802, PEQU_23963, PEQU_24154, PEQU_24215, PEQU_24257, PEQU_24405, PEQU_24591, PEQU_24594, PEQU_24682, PEQU_24950, PEQU_25245, PEQU_25531, PEQU_25576, PEQU_25683, PEQU_25749, PEQU_25788, PEQU_25822, PEQU_25897, PEQU_25923, PEQU_25983, PEQU_26102,
PEQU_26130, PEQU_26221, PEQU_26244, PEQU_26723, PEQU_26824, PEQU_26833, PEQU_26886, PEQU_27042, PEQU_27046, PEQU_27075, PEQU_27165, PEQU_27256, PEQU_27440, PEQU_27858, PEQU_27859, PEQU_27942, PEQU_27986, PEQU_28027, PEQU_28290, PEQU_28620, PEQU_28789, PEQU_29398, PEQU_29515, PEQU_29675, PEQU_29780,
PEQU_30023, PEQU_30237, PEQU_30334, PEQU_30415, PEQU_30561, PEQU_30804, PEQU_30871, PEQU_30891, PEQU_31013, PEQU_31086, PEQU_31290, PEQU_31329, PEQU_31516, PEQU_31549, PEQU_31684, PEQU_31685, PEQU_32071, PEQU_32281, PEQU_32298, PEQU_32347, PEQU_32697, PEQU_32704, PEQU_32750, PEQU_32779, PEQU_32897,
PEQU_33317, PEQU_33603, PEQU_33614, PEQU_33654, PEQU_33804, PEQU_33889, PEQU_34132, PEQU_34280, PEQU_34459, PEQU_34529, PEQU_34582, PEQU_34722, PEQU_35306, PEQU_35345, PEQU_35428, PEQU_35429, PEQU_35634, PEQU_35703, PEQU_35991, PEQU_36055, PEQU_36064, PEQU_36171, PEQU_36375, PEQU_36400, PEQU_36420,
PEQU_36572, PEQU_36602, PEQU_36603, PEQU_36612, PEQU_36837, PEQU_36847, PEQU_37071, PEQU_37168, PEQU_37273, PEQU_37304, PEQU_37371, PEQU_37381, PEQU_37476, PEQU_37536, PEQU_37578, PEQU_37589, PEQU_37669, PEQU_37690, PEQU_37817, PEQU_37991, PEQU_38042, PEQU_38234, PEQU_38235, PEQU_38266, PEQU_38334,
PEQU_38340, PEQU_38370, PEQU_38423, PEQU_38663, PEQU_38799, PEQU_38998, PEQU_39106, PEQU_39178, PEQU_39198, PEQU_39269, PEQU_39387, PEQU_39473, PEQU_39691, PEQU_39711, PEQU_39967, PEQU_40113, PEQU_40207, PEQU_40721, PEQU_40817, PEQU_41000, PEQU_41604, PEQU_41671, PEQU_41752, PEQU_41929, PEQU_41993,
PEQU_42092, PEQU_42153, PEQU_42181, PEQU_42249

Regulon: PEQU_14552 targets
